Pathway: Salmonella infection - Cercocebus atys (sooty mangabey)
KEGG pathway caty05132
Organism: Cercocebus atys (sooty mangabey) (Eukaryotes > Animals > Mammals > Primates)
Genes are placed on KEGG's reference pathway by orthology. The organism may not use every step.
Class: Human Diseases > Infectious disease: bacterial

Salmonella infection usually presents as a self-limiting gastroenteritis or the more severe typhoid fever and bacteremia. The common disease-causing Salmonella species in human is a single species, Salmonella enterica, which has numerous serovars. Following intestinal colonization Salmonella inject effector proteins into the host cells using a type III secretion system (T3SS), T3SS1. Then a small group of effector proteins induce rearrangement of the actin cytoskeleton resulting in membrane ruffles and rapid internalization of the bacteria.The T3SS2 is responsible for translocating effector proteins that direct Salmonella-containing vacuole (SCV) maturation. The majority of the bacteria are known to survive and replicate in SCV.

Interactions and regulation (reference wiring, genes placed by orthology):
* Key: -> activation, -| inhibition, => induced expression, =| repressed expression, --- binding, -+- dissociation, ..> indirect effect, -/- lost interaction, ... state change.
* RAB5A group (RAB5A, RAB5B, RAB5C, 105578386 [RAB5B]) --- PIK3C3
* RAB7A/RAB7B --- RILP
* RILP --- the complex of DYNC1H1 group (DYNC1H1, DYNC2H1, DYNC1I2, DYNC1I1, DYNC1LI1, DYNC1LI2, DYNC2LI1, DYNLL2, DYNLL1, DYNLRB1, DYNLRB2, DYNLT3, DYNLT1) + DCTN1 group (DCTN1, DCTN2, DCTN3, DCTN4, DCTN5, DCTN6, ACTR1A, ACTR1B, ACTR10)
* the complex of DYNC1H1 group + DCTN1 group --- the complex of TUBA3E group (TUBA3E, TUBA8, TUBAL3, 105571676 [TUBA], 105580387 [TUBA], 105580388 [TUBA], 105587029 [TUBA]) + TUBB4B group (TUBB4B, TUBB1, TUBB4A, TUBB3, TUBB2A, TUBB6, TUBB, 105577167 [TUBB], 105580625 [TUBB], 105580651 [TUBB], 105581289 [TUBB], 105593855 [TUBB], 105596434 [TUBB], 105600115 [TUBB], 105601184 [TUBB])
* RAB7A/RAB7B --- FYCO1
* FYCO1 --- KIF5C group (KIF5C, KIF5A, KIF5B, KLC2, KLC4, KLC3, KLC1)
* KIF5C group --- the complex of TUBA3E group + TUBB4B group
* ARL8A/ARL8B --- PLEKHM2
* PLEKHM2 -> KIF5C group
* the complex of EXOC7 + EXOC2 + EXOC5 --- EXOC4
* PLEKHM2 -| RAB9A
* RAB9A -> M6PR (indirect effect)
* RAB9A --- GCC2
* GCC2 --- STX10
* PFN4 group (PFN4, PFN3, PFN1, PFN2) -> ACTG1/ACTB/105574978 [ACTB_G1] (indirect effect)
* FLNA -> ACTG1/ACTB/105574978 [ACTB_G1] (indirect effect)
* the complex of ANXA2 + S100A10/105574672 [S100A10] --- AHNAK/AHNAK2
* AHNAK/AHNAK2 --- ACTG1/ACTB/105574978 [ACTB_G1]
* RALA -> the complex of EXOC2 + EXOC4 + EXOC5
* ARHGEF26 -> RHOG
* RHOG -> ELMO1/ELMO2
* CDC42/105571986 [CDC42] -> NOD1; PAK1/PAK3 (indirect effect)
* PAK1/PAK3 -> MYO6; RAF1 (phosphorylation)
* MYO6 -> PIK3CD group (PIK3CD, PIK3CB, PIK3CA, PIK3CG, PIK3C2B, PIK3C2G, PIK3C2A) (indirect effect)
* PIK3CD group is linked to CYTH4 group (CYTH4, CYTH1, CYTH3, CYTH2) via Phosphatidylinositol-3,4,5-trisphosphate
* PIK3CD group is linked to SNX33/SNX9/SNX18 via 1-Phosphatidyl-1D-myo-inositol 3,4-bisphosphate
* SNX33/SNX9/SNX18 -> WASL; DNM2 (indirect effect)
* CYTH4 group -> ARF6
* ARF6 -> ARF1
* ARF1 -> the complex of WASF3 + ABI1 + BRK1 + NCKAP1/NCKAP1L + CYFIP2/CYFIP1
* the complex of WASF3 + ABI1 + BRK1 + NCKAP1/NCKAP1L + CYFIP2/CYFIP1 -> ACTR2 group (ACTR2, ACTR3B, ACTR3, ARPC5L, ARPC5, ARPC3, ARPC1B, ARPC1A, ARPC2)
* ACTR2 group -> ACTG1/ACTB/105574978 [ACTB_G1]
* RAF1 -> MAP2K1/MAP2K2 (phosphorylation)
* MAP2K1/MAP2K2 -> MAPK1/MAPK3 (phosphorylation)
* MAPK1/MAPK3 -> FOS/JUN
* FOS/JUN => TNF; IL1B; IL6; CXCL8
* NOD1 -> RIPK2
* RIPK2 -> the complex of NFKB1 + RELA (indirect effect)
* the complex of NFKB1 + RELA => TNF; IL1B; IL6; CXCL8
* RHOA -> ROCK2
* RHOA -> NOD1 (indirect effect)
* ROCK2 -> FHOD1; MYL2 group (MYL2, MYL5, MYL7, MYL9, MYL10, MYL11, 105583964 [MYL12], 105583966 [MYL12]) (phosphorylation)
* RAC1 -> NOD1; PAK1/PAK3 (indirect effect)
* RAC1 -> the complex of WASF3 + ABI1 + BRK1 + NCKAP1/NCKAP1L + CYFIP2/CYFIP1
* HSP90AB1/HSP90AA1/HSP90B1 -> RIPK2
* CSE1L -> KPNA1/KPNA3/KPNA4
* KPNA1/KPNA3/KPNA4 -> the complex of NFKB1 + RELA
* PKN1 -| the complex of NFKB1 + RELA (indirect effect)
* Lipopolysaccharide -> CD14
* CD14 -> the complex of LY96 + TLR4
* the complex of LY96 + TLR4 -> the complex of MYD88 + TIRAP
* the complex of MYD88 + TIRAP -> IRAK1/IRAK4
* IRAK1/IRAK4 -> TRAF6
* TRAF6 -> the complex of MAP3K7 + TAB1/TAB2/TAB3
* the complex of MAP3K7 + TAB1/TAB2/TAB3 -> the complex of IKBKB + CHUK + IKBKG; MAP2K3/MAP2K6; MAP2K4/MAP2K7 (phosphorylation)
* the complex of IKBKB + CHUK + IKBKG -> NFKBIA; RPS3 (phosphorylation)
* NFKBIA -+- the complex of NFKB1 + RELA
* RPS3 -> the complex of NFKB1 + RELA
* MAP2K4/MAP2K7 -> MAPK10/MAPK9/MAPK8 (phosphorylation)
* MAPK10/MAPK9/MAPK8 -> FOS/JUN (phosphorylation)
* MAP2K3/MAP2K6 -> MAPK1/MAPK3; MAPK11 group (MAPK11, MAPK12, MAPK13, MAPK14) (phosphorylation)
* MAPK11 group -> FOS/JUN
* the complex of TLR2 + TLR6 -> the complex of MYD88 + TIRAP
* the complex of MYD88 + TIRAP -> IRAK1/IRAK4
* the complex of SKP1 + FBXO22 -> NFKBIA (ubiquitination)
* TLR5 -> MYD88
* MYD88 -> IRAK1/IRAK4
* TLR9 -> MYD88
* HRAS -> RAF1
* CTNNB1 -> TCF7 group (TCF7, TCF7L1, TCF7L2, LEF1)
* TCF7 group => MYC
* TNF -> TNFRSF1A
* TNFRSF1A -> the complex of TRADD + TRAF2 + RIPK1 + BIRC3/BIRC2
* the complex of TRADD + TRAF2 + RIPK1 + BIRC3/BIRC2 -> the complex of MAP3K7 + TAB1/TAB2/TAB3; FADD
* the complex of TRADD + TRAF2 + RIPK1 + BIRC3/BIRC2 -> RIPK3 (phosphorylation)
* FADD -> CASP8
* CASP8 -> CASP3/105593734 [CASP3]; CASP7
* RIPK3 -> MLKL (phosphorylation)
* GAPDH -> the complex of TRADD + TRAF2 + RIPK1 + BIRC3/BIRC2
* RHOB/RHOH -> AKT3/AKT1/AKT2 (indirect effect)
* AKT3/AKT1/AKT2 -| CASP3/105593734 [CASP3] (indirect effect)
* RRAS -> AKT3/AKT1/AKT2 (indirect effect)
* TRAF6 -| BCL2 (indirect effect)
* TRAF6 -> BAX/BAK1 (indirect effect)
* BAX/BAK1 -> 105571593 [CYC] group (105571593 [CYC], 105588083 [CYC], 105589984 [CYC], 105590205 [CYC], 105595720 [CYC], 105597193 [CYC]) (indirect effect)
* TNFSF10 -> TNFRSF10A/TNFRSF10B
* TNFRSF10A/TNFRSF10B -> FADD
* Lipopolysaccharide -> CASP4/105588791 [CASP5]
* CASP4/105588791 [CASP5] -> GSDMD
* NAIP -> NLRC4
* NLRC4 -> the complex of PYCARD + 105588753 [CASP1]/105588757 [CASP1]
* the complex of PYCARD + 105588753 [CASP1]/105588757 [CASP1] -> 105588753 [CASP1]/105588757 [CASP1] (indirect effect)
* 105588753 [CASP1]/105588757 [CASP1] -> GSDMD; IL18; IL1B
* AKT3/AKT1/AKT2 -| the complex of PYCARD + 105588753 [CASP1]/105588757 [CASP1] (indirect effect)
* NLRP3 -> the complex of PYCARD + 105588753 [CASP1]/105588757 [CASP1]
* RAC1 -> 105588753 [CASP1]/105588757 [CASP1] (indirect effect)
* 105588753 [CASP1]/105588757 [CASP1] -> 105588753 [CASP1]/105588757 [CASP1] (indirect effect)

Genes:
* NFKB1 (105571369): nuclear factor NF-kappa-B p105 subunit isoform X1 [K02580]
* LEF1 (105571411): lymphoid enhancer-binding factor 1 isoform X1 [K04492]
* 105571593: cytochrome c [K08738]
* 105571676: tubulin alpha-3 chain isoform X1 [K07374]
* EXOC4 (105571962): exocyst complex component 4 isoform X1 [K06111]
* PODXL (105571968): podocalyxin isoform X1 [K06817]
* 105571986: cell division control protein 42 [K04393]
* CSE1L (105572300): exportin-2 [K18423]
* RIPK2 (105572870): receptor-interacting serine/threonine-protein kinase 2 isoform X1 [K08846; EC 2.7.11.1]
* TAB1 (105572923): TGF-beta-activated kinase 1 and MAP3K7-binding protein 1 isoform X1 [K04403]
* 105573052: pleckstrin homology domain-containing family M member 1 [K23282]
* MYL2 (105573192): myosin regulatory light chain 2, ventricular/cardiac muscle isoform [K10351]
* ARPC3 (105573201): actin-related protein 2/3 complex subunit 3 [K05756]
* HSP90B1 (105573294): endoplasmin [K09487]
* TNF (105573465): tumor necrosis factor [K03156]
* FYCO1 (105573598): FYVE and coiled-coil domain-containing protein 1 [K21954]
* RHOA (105573691): transforming protein RhoA [K04513]
* IKBKG (105573773): NF-kappa-B essential modulator isoform X1 [K07210]
* CTNNB1 (105573861): catenin beta-1 isoform X1 [K02105]
* MYD88 (105573904): myeloid differentiation primary response protein MyD88 isoform X1 [K04729]
* MLKL (105574056): mixed lineage kinase domain-like protein isoform X1 [K08849; EC 2.7.11.1]
* TUBA3E (105574111): LOW QUALITY PROTEIN: tubulin alpha-3E chain [K07374]
* VPS18 (105574185): vacuolar protein sorting-associated protein 18 homolog isoform X1 [K20181]
* VPS39 (105574215): vam6/Vps39-like protein isoform X1 [K20183]
* IRAK4 (105574390): interleukin-1 receptor-associated kinase 4 isoform X1 [K04733; EC 2.7.11.1]
* TAB3 (105574577): TGF-beta-activated kinase 1 and MAP3K7-binding protein 3 isoform X1 [K12793]
* 105574672: protein S100-A10 [K17274]
* RAB9A (105574701): ras-related protein Rab-9A [K07899]
* AKT3 (105574942): RAC-gamma serine/threonine-protein kinase isoform X1 [K04456; EC 2.7.11.1]
* 105574978: LOW QUALITY PROTEIN: actin-like [K05692]
* PTPRC (105575053): receptor-type tyrosine-protein phosphatase C isoform X1 [K06478; EC 3.1.3.48]
* DYNC1LI1 (105575255): cytoplasmic dynein 1 light intermediate chain 1 isoform X1 [K10416]
* ARL8A (105575469): ADP-ribosylation factor-like protein 8A [K07955]
* TXN2 (105575800): thioredoxin, mitochondrial isoform X1 [K03671]
* CYTH4 (105575822): cytohesin-4 isoform X1 [K18441]
* KIF5C (105575961): kinesin heavy chain isoform 5C [K10396; EC 5.6.1.3]
* PIK3C2B (105576153): phosphatidylinositol 4-phosphate 3-kinase C2 domain-containing subunit beta isoform X1 [K00923; EC 2.7.1.154]
* SNX33 (105576156): sorting nexin-33 [K17923]
* ARPC5L (105576287): actin-related protein 2/3 complex subunit 5-like protein [K05754]
* ACTR2 (105576480): actin-related protein 2 isoform X1 [K17260]
* RAB7B (105576541): ras-related protein Rab-7b isoform X1 [K07898]
* MAPK10 (105576775): mitogen-activated protein kinase 10 isoform X1 [K04440; EC 2.7.11.24]
* ACBD3 (105576929): Golgi resident protein GCP60 [K23935]
* TLR5 (105576968): toll-like receptor 5 [K10168]
* 105577167: tubulin beta-8 chain-like [K07375]
* HRAS (105577198): GTPase HRas isoform X1 [K02833]
* FADD (105577297): FAS-associated death domain protein [K02373]
* KLC2 (105577402): kinesin light chain 2 [K10407]
* RELA (105577432): transcription factor p65 isoform X1 [K04735]
* AHNAK (105577559): neuroblast differentiation-associated protein AHNAK isoform X1 [K23934]
* CYTH1 (105577643): cytohesin-1 isoform X1 [K18441]
* EXOC7 (105577700): exocyst complex component 7 isoform X1 [K07195]
* MAP2K6 (105577799): dual specificity mitogen-activated protein kinase kinase 6 isoform X1 [K04433; EC 2.7.12.2]
* TCF7L2 (105577906): transcription factor 7-like 2 isoform X1 [K04491]
* CASP7 (105577913): caspase-7 isoform X1 [K04397; EC 3.4.22.60]
* RAB5A (105578300): ras-related protein Rab-5A [K07887]
* 105578386: Ras-related protein Rab-5B [K07888]
* NLRC4 (105578400): NLR family CARD domain-containing protein 4 isoform X1 [K12805]
* PFN4 (105578536): profilin-4 [K05759]
* RHOB (105578571): rho-related GTP-binding protein RhoB [K07856]
* ROCK2 (105578625): rho-associated protein kinase 2 isoform X1 [K17388; EC 2.7.11.39]
* PAK1 (105578700): serine/threonine-protein kinase PAK 1 isoform X1 [K04409; EC 2.7.11.1]
* RPS3 (105578730): 40S ribosomal protein S3 [K02985]
* RHOG (105578809): rho-related GTP-binding protein RhoG isoform X1 [K07863]
* DCTN6 (105579138): LOW QUALITY PROTEIN: dynactin subunit 6 [K10428]
* TNFRSF10A (105579211): tumor necrosis factor receptor superfamily member 10A [K04722]
* TNFRSF10B (105579216): tumor necrosis factor receptor superfamily member 10B isoform X1 [K04722]
* RAB5C (105579663): ras-related protein Rab-5C [K07889]
* DYNC1I2 (105579799): cytoplasmic dynein 1 intermediate chain 2 isoform X1 [K10415]
* NCKAP1 (105579906): nck-associated protein 1 isoform X1 [K05750]
* CASP8 (105580035): caspase-8 [K04398; EC 3.4.22.61]
* ARPC5 (105580226): actin-related protein 2/3 complex subunit 5 [K05754]
* 105580387: LOW QUALITY PROTEIN: tubulin alpha-1C chain-like [K07374]
* 105580388: tubulin alpha-1B chain [K07374]
* NCKAP1L (105580471): nck-associated protein 1-like [K05750]
* TRAF2 (105580591): TNF receptor-associated factor 2 isoform X1 [K03173; EC 2.3.2.27]
* 105580625: tubulin beta chain [K07375]
* TUBB4B (105580626): tubulin beta-4B chain [K07375]
* 105580651: LOW QUALITY PROTEIN: tubulin beta-8 chain-like [K07375]
* TLR2 (105580685): toll-like receptor 2 [K10159]
* PIK3CD (105580892): phosphatidylinositol 4,5-bisphosphate 3-kinase catalytic subunit delta isoform isoform X1 [K00922; EC 2.7.1.153]
* DYNLT3 (105581148): dynein light chain Tctex-type 3 [K10420]
* GSDMD (105581203): gasdermin-D isoform X1 [K20917]
* 105581289: tubulin beta-8 chain [K07375]
* MAP2K4 (105581389): dual specificity mitogen-activated protein kinase kinase 4 isoform X1 [K04430; EC 2.7.12.2]
* CYFIP2 (105581560): cytoplasmic FMR1-interacting protein 2 isoform X1 [K05749]
* PFN3 (105581725): profilin-3 [K05759]
* CHUK (105581830): inhibitor of nuclear factor kappa-B kinase subunit alpha isoform X1 [K04467; EC 2.7.11.10]
* ACTR1A (105581884): alpha-centractin [K16575]
* VPS16 (105582159): vacuolar protein sorting-associated protein 16 homolog isoform X1 [K20180]
* MYL9 (105582343): myosin regulatory light polypeptide 9 [K12755]
* DYNLRB1 (105582429): LOW QUALITY PROTEIN: dynein light chain roadblock-type 1 [K10419]
* VPS11 (105582496): vacuolar protein sorting-associated protein 11 homolog isoform X1 [K20179]
* TIRAP (105582622): toll/interleukin-1 receptor domain-containing adapter protein isoform X1 [K05403]
* RHOJ (105582810): rho-related GTP-binding protein RhoJ isoform X1 [K07864]
* TNFRSF1A (105583011): tumor necrosis factor receptor superfamily member 1A [K03158]
* GAPDH (105583018): glyceraldehyde-3-phosphate dehydrogenase [K00134; EC 1.2.1.12]
* PIK3CG (105583147): phosphatidylinositol 4,5-bisphosphate 3-kinase catalytic subunit gamma isoform isoform X1 [K21289; EC 2.7.1.153]
* DYNLL2 (105583304): dynein light chain 2, cytoplasmic [K10418]
* PFN1 (105583310): profilin-1 [K05759]
* ACTR1B (105583701): beta-centractin [K16575]
* ABI1 (105583768): abl interactor 1 isoform X1 [K23649]
* 105583964: myosin regulatory light chain 12B [K12757]
* 105583966: myosin regulatory light chain 12A isoform X1 [K12757]
* RILP (105584229): rab-interacting lysosomal protein isoform X1 [K13883]
* CYTH3 (105584352): cytohesin-3 isoform X1 [K18441]
* RAC1 (105584356): ras-related C3 botulinum toxin substrate 1 isoform X1 [K04392]
* ARPC1B (105584379): actin-related protein 2/3 complex subunit 1B [K05757]
* ARPC1A (105584380): actin-related protein 2/3 complex subunit 1A [K05757]
* ACTR3B (105584768): actin-related protein 3B isoform X1 [K18584]
* RHOH (105584835): rho-related GTP-binding protein RhoH [K07873]
* TLR6 (105584857): toll-like receptor 6 [K10169]
* PIK3C2G (105585089): phosphatidylinositol 4-phosphate 3-kinase C2 domain-containing subunit gamma isoform X1 [K00923; EC 2.7.1.154]
* LY96 (105585279): lymphocyte antigen 96 isoform X1 [K05400]
* TUBB1 (105585313): tubulin beta-1 chain [K07375]
* MYL5 (105585509): myosin light chain 5 isoform X1 [K12753]
* TLR9 (105585549): toll-like receptor 9 isoform X1 [K10161]
* PLEKHM1 (105585620): pleckstrin homology domain-containing family M member 1 isoform X1 [K23282]
* ARL8B (105585731): LOW QUALITY PROTEIN: ADP-ribosylation factor-like protein 8B [K07955]
* BRK1 (105585774): protein BRICK1 [K05752]
* RAF1 (105585803): RAF proto-oncogene serine/threonine-protein kinase isoform X1 [K04366; EC 2.7.11.1]
* RAB7A (105585865): ras-related protein Rab-7a [K07897; EC 3.6.5.2]
* TNFSF10 (105586081): tumor necrosis factor ligand superfamily member 10 [K04721]
* DCTN5 (105586090): dynactin subunit 5 isoform X1 [K10427]
* PIK3CB (105586383): phosphatidylinositol 4,5-bisphosphate 3-kinase catalytic subunit beta isoform isoform X1 [K00922; EC 2.7.1.153]
* ARF6 (105586590): ADP-ribosylation factor 6 [K07941]
* EXOC5 (105586667): exocyst complex component 5 isoform X1 [K19984]
* ACTR10 (105586676): actin-related protein 10 isoform X1 [K16576]
* TRAF6 (105586809): TNF receptor-associated factor 6 [K03175; EC 2.3.2.27]
* MAPK11 (105586882): mitogen-activated protein kinase 11 [K04441; EC 2.7.11.24]
* MAPK12 (105586884): mitogen-activated protein kinase 12 isoform X1 [K04441; EC 2.7.11.24]
* 105587029: tubulin alpha-4A chain isoform X1 [K07374]
* ARPC2 (105587073): actin-related protein 2/3 complex subunit 2 [K05758]
* FHOD1 (105587136): FH1/FH2 domain-containing protein 1 isoform X1 [K23938]
* KIF5A (105587250): kinesin heavy chain isoform 5A [K10396; EC 5.6.1.3]
* DCTN2 (105587256): dynactin subunit 2 isoform X1 [K10424]
* TRADD (105587262): tumor necrosis factor receptor type 1-associated DEATH domain protein isoform X1 [K03171]
* RAB5B (105587349): ras-related protein Rab-5B [K07888]
* DYNC1LI2 (105587473): cytoplasmic dynein 1 light intermediate chain 2 [K10416]
* TCF7L1 (105587638): transcription factor 7-like 1 [K04490]
* KPNA3 (105587747): importin subunit alpha-4 [K23583]
* M6PR (105587961): cation-dependent mannose-6-phosphate receptor isoform X1 [K10089]
* 105588083: cytochrome c [K08738]
* MYO6 (105588090): unconventional myosin-VI [K10358]
* MYC (105588384): myc proto-oncogene protein [K04377]
* ELMO2 (105588512): engulfment and cell motility protein 2 isoform X1 [K18985]
* ACTG1 (105588610): actin, cytoplasmic 2 [K05692]
* IL18 (105588688): interleukin-18 isoform X1 [K05482]
* 105588753: caspase-1-like [K01370; EC 3.4.22.36]
* 105588757: caspase-1-like isoform X1 [K01370; EC 3.4.22.36]
* CASP4 (105588758): caspase-4 isoform X1 [K04394; EC 3.4.22.57, 3.4.22.64]
* DYNC2H1 (105588763): cytoplasmic dynein 2 heavy chain 1 isoform X1 [K10414]
* 105588791: LOW QUALITY PROTEIN: caspase-5-like [K04395; EC 3.4.22.58]
* TAB2 (105588814): TGF-beta-activated kinase 1 and MAP3K7-binding protein 2 isoform X1 [K04404]
* SNX9 (105588885): sorting nexin-9 isoform X1 [K17923]
* DYNLT1 (105588896): dynein light chain Tctex-type 1 isoform X1 [K10420]
* MAP3K7 (105589048): mitogen-activated protein kinase kinase kinase 7 [K04427; EC 2.7.11.25]
* NFKBIA (105589068): NF-kappa-B inhibitor alpha [K04734]
* MAP2K7 (105589128): dual specificity mitogen-activated protein kinase kinase 7 isoform X1 [K04431; EC 2.7.12.2]
* KPNA1 (105589776): importin subunit alpha-5 isoform X1 [K23940]
* DCTN4 (105589891): dynactin subunit 4 isoform X1 [K10426]
* 105589984: cytochrome c [K08738]
* BCL2 (105590006): apoptosis regulator Bcl-2 isoform X1 [K02161]
* DCTN3 (105590052): dynactin subunit 3 isoform X1 [K10425]
* 105590205: cytochrome c [K08738]
* S100A10 (105590245): protein S100-A10 isoform X1 [K17274]
* ACTR3 (105590323): actin-related protein 3 [K18584]
* MAPK9 (105590417): mitogen-activated protein kinase 9 isoform X1 [K04440; EC 2.7.11.24]
* FOS (105590868): proto-oncogene c-Fos [K04379]
* DYNLL1 (105590942): dynein light chain 1, cytoplasmic [K10418]
* VPS33A (105590981): vacuolar protein sorting-associated protein 33A isoform X1 [K20182]
* HSP90AB1 (105591024): heat shock protein HSP 90-beta [K04079]
* IL1B (105591123): interleukin-1 beta [K04519]
* GCC2 (105591171): GRIP and coiled-coil domain-containing protein 2 isoform X1 [K20282]
* TUBA8 (105591250): tubulin alpha-8 chain isoform X1 [K07374]
* BIRC3 (105591400): baculoviral IAP repeat-containing protein 3 isoform X1 [K16060]
* BIRC2 (105591401): baculoviral IAP repeat-containing protein 2 isoform X1 [K16060]
* MAPK8 (105591436): mitogen-activated protein kinase 8 isoform X1 [K04440; EC 2.7.11.24]
* KLC4 (105591521): kinesin light chain 4 isoform X1 [K10407]
* MAP2K2 (105591800): dual specificity mitogen-activated protein kinase kinase 2 isoform X1 [K04369; EC 2.7.12.2]
* TUBB4A (105591865): tubulin beta-4A chain [K07375]
* DYNC1I1 (105592199): cytoplasmic dynein 1 intermediate chain 1 isoform X1 [K10415]
* PIK3C3 (105592559): phosphatidylinositol 3-kinase catalytic subunit type 3 isoform X1 [K00914; EC 2.7.1.137]
* MAPK13 (105592690): mitogen-activated protein kinase 13 isoform X1 [K04441; EC 2.7.11.24]
* MAPK14 (105592727): mitogen-activated protein kinase 14 isoform X1 [K04441; EC 2.7.11.24]
* CYFIP1 (105592980): LOW QUALITY PROTEIN: cytoplasmic FMR1-interacting protein 1 [K05749]
* BAK1 (105593255): bcl-2 homologous antagonist/killer isoform X1 [K14021]
* MYL10 (105593398): myosin regulatory light chain 10 isoform X1 [K12756]
* 105593734: LOW QUALITY PROTEIN: caspase-3-like [K02187; EC 3.4.22.56]
* MAP2K3 (105593750): dual specificity mitogen-activated protein kinase kinase 3 isoform X1 [K04432; EC 2.7.12.2]
* 105593855: LOW QUALITY PROTEIN: tubulin beta-8 chain-like [K07375]
* CDC42 (105595026): cell division control protein 42 homolog isoform X1 [K04393]
* KLC3 (105595144): LOW QUALITY PROTEIN: kinesin light chain 3 [K10407]
* TUBB3 (105595229): tubulin beta-3 chain [K07375]
* CYTH2 (105595237): cytohesin-2 isoform X1 [K18441]
* BAX (105595265): apoptosis regulator BAX isoform X1 [K02159]
* RRAS (105595298): ras-related protein R-Ras [K07829]
* IL6 (105595383): interleukin-6 isoform X1 [K05405]
* TXN (105595549): thioredoxin isoform X1 [K03671]
* 105595720: cytochrome c [K08738]
* IKBKB (105595759): inhibitor of nuclear factor kappa-B kinase subunit beta isoform X1 [K07209; EC 2.7.11.10]
* JUN (105595973): transcription factor AP-1 [K04448]
* NOD1 (105596128): nucleotide-binding oligomerization domain-containing protein 1 isoform X1 [K08727]
* CXCL8 (105596231): interleukin-8 [K10030]
* EXOC2 (105596401): exocyst complex component 2 isoform X1 [K17637]
* RIPK1 (105596428): receptor-interacting serine/threonine-protein kinase 1 isoform X1 [K02861; EC 2.7.11.1]
* TUBB2A (105596432): tubulin beta-2A chain [K07375]
* 105596434: tubulin beta-2B chain isoform X1 [K07375]
* DYNC1H1 (105596716): cytoplasmic dynein 1 heavy chain 1 [K10413]
* HSP90AA1 (105596717): heat shock protein HSP 90-alpha [K04079]
* KLC1 (105596749): kinesin light chain 1 isoform X1 [K10407]
* ELMO1 (105596759): engulfment and cell motility protein 1 isoform X1 [K12366]
* AKT1 (105596769): RAC-alpha serine/threonine-protein kinase isoform X1 [K04456; EC 2.7.11.1]
* AHNAK2 (105596812): protein AHNAK2 [K23934]
* DCTN1 (105596855): dynactin subunit 1 isoform X1 [K04648]
* MYL7 (105596911): myosin regulatory light chain 2, atrial isoform [K12754]
* KIF5B (105596973): kinesin-1 heavy chain [K10396; EC 5.6.1.3]
* VPS41 (105597008): vacuolar protein sorting-associated protein 41 homolog isoform X1 [K20184]
* RALA (105597017): ras-related protein Ral-A [K07834]
* WASF3 (105597042): wiskott-Aldrich syndrome protein family member 3 isoform X1 [K06083]
* DYNC2LI1 (105597082): cytoplasmic dynein 2 light intermediate chain 1 [K10417]
* 105597193: cytochrome c [K08738]
* PFN2 (105597363): profilin-2 isoform X1 [K05759]
* TUBAL3 (105597442): tubulin alpha chain-like 3 [K07374]
* ARF1 (105597683): ADP-ribosylation factor 1 [K07937]
* PIK3CA (105597716): LOW QUALITY PROTEIN: phosphatidylinositol 4,5-bisphosphate 3-kinase catalytic subunit alpha isoform [K00922; EC 2.7.1.153]
* CASP3 (105597738): caspase-3 [K02187; EC 3.4.22.56]
* ARHGEF26 (105597746): rho guanine nucleotide exchange factor 26 [K13744]
* AKT2 (105597977): RAC-beta serine/threonine-protein kinase isoform X1 [K04456; EC 2.7.11.1]
* SNX18 (105598084): sorting nexin-18 [K17923]
* MAPK1 (105598233): mitogen-activated protein kinase 1 [K04371; EC 2.7.11.24]
* KPNA4 (105598257): importin subunit alpha-3 isoform X1 [K23583]
* ACTB (105598339): actin, cytoplasmic 1 [K05692]
* PAK3 (105598444): serine/threonine-protein kinase PAK 3 isoform X1 [K05733; EC 2.7.11.1]
* WASL (105598511): neural Wiskott-Aldrich syndrome protein [K23612]
* FLNA (105598710): filamin-A isoform X1 [K04437]
* IRAK1 (105598716): interleukin-1 receptor-associated kinase 1 isoform X1 [K04730; EC 2.7.11.1]
* MAPK3 (105598850): mitogen-activated protein kinase 3 [K04371; EC 2.7.11.24]
* PIK3C2A (105598902): phosphatidylinositol 4-phosphate 3-kinase C2 domain-containing subunit alpha isoform X1 [K00923; EC 2.7.1.154]
* TUBB6 (105598939): tubulin beta-6 chain isoform X1 [K07375]
* MYL11 (105599117): myosin regulatory light chain 2, skeletal muscle isoform [K12758]
* NAIP (105599242): baculoviral IAP repeat-containing protein 1 isoform X1 [K12807]
* DYNLRB2 (105599423): dynein light chain roadblock-type 2 [K10419]
* PLEKHM2 (105599426): pleckstrin homology domain-containing family M member 2 isoform X1 [K15348]
* NLRP3 (105599484): NACHT, LRR and PYD domains-containing protein 3 isoform X1 [K12800]
* PYCARD (105599574): apoptosis-associated speck-like protein containing a CARD [K12799]
* SKP1 (105599767): S-phase kinase-associated protein 1 [K03094]
* TCF7 (105599768): LOW QUALITY PROTEIN: transcription factor 7 [K02620]
* CD14 (105599891): monocyte differentiation antigen CD14 [K04391]
* TUBB (105600022): tubulin beta chain isoform X1 [K07375]
* 105600115: LOW QUALITY PROTEIN: tubulin beta-8 chain-like [K07375]
* RIPK3 (105600226): receptor-interacting serine/threonine-protein kinase 3 [K08847; EC 2.7.11.1]
* TLR4 (105600415): toll-like receptor 4 isoform X1 [K10160]
* ANXA2 (105601074): annexin A2 [K17092]
* MAP2K1 (105601165): dual specificity mitogen-activated protein kinase kinase 1 [K04368; EC 2.7.12.2]
* 105601184: tubulin gamma chain-like [K07375]
* FBXO22 (105601324): F-box only protein 22 isoform X1 [K10302]
* DNM2 (105601459): dynamin-2 isoform X1 [K23484; EC 3.6.5.5]
* STX10 (105601558): syntaxin-10 isoform X1 [K23937]
* PKN1 (105601587): serine/threonine-protein kinase N1 isoform X1 [K06071; EC 2.7.11.13]

Compounds on the reference map, across all species:
Lipopolysaccharide; 1-Phosphatidyl-D-myo-inositol; 1-Phosphatidyl-1D-myo-inositol 3-phosphate; Phosphatidylinositol-3,4,5-trisphosphate; 1-Phosphatidyl-1D-myo-inositol 3,4-bisphosphate

Diseases:
* Typhoid fever (H00111)

Related pathways:
* MAPK signaling pathway; NF-kappa B signaling pathway; Apoptosis; Necroptosis; NOD-like receptor signaling pathway
